ecModel_batch_improved (Yeast-Species-GEMs, ec_Tetrapisispora_blattae_GEM): Butanoate metabolism
Organism: Henningerozyma blattae
15 reactions and 6 genes.

reaction | equation | compartment | EC | gene rule | PMID
arm_r_0016: 2-aceto-2-hydroxybutanoate synthase (arm) | 2-oxobutanoate + H+ + pyruvate → pmet_r_0016 | mitochondrion | - | (I2H3M6_TETBL and I2H8U8_TETBL) or I2H8U8_TETBL | -
r_0016No1: 2-aceto-2-hydroxybutanoate synthase (No1) | pmet_r_0016 [mitochondrion] + 1.7253e-05 prot_I2H3M6 [cytoplasm] + 1.7253e-05 prot_I2H8U8 [cytoplasm] → (S)-2-acetyl-2-hydroxybutanoate [mitochondrion] + CO2 [mitochondrion] | several | - | I2H3M6_TETBL and I2H8U8_TETBL | -
r_0016No2: 2-aceto-2-hydroxybutanoate synthase (No2) | pmet_r_0016 [mitochondrion] + 1.7253e-05 prot_I2H8U8 [cytoplasm] → (S)-2-acetyl-2-hydroxybutanoate [mitochondrion] + CO2 [mitochondrion] | several | - | I2H8U8_TETBL | -
arm_r_0097: acetolactate synthase (arm) | H+ + 2 pyruvate → pmet_r_0097 | mitochondrion | - | (I2H3M6_TETBL and I2H8U8_TETBL) or I2H8U8_TETBL | -
r_0097No1: acetolactate synthase (No1) | 3.4507e-05 prot_I2H3M6 [cytoplasm] + 3.4507e-05 prot_I2H8U8 [cytoplasm] + pmet_r_0097 [mitochondrion] → 2-acetyllactic acid [mitochondrion] + CO2 [mitochondrion] | several | - | I2H3M6_TETBL and I2H8U8_TETBL | -
r_0097No2: acetolactate synthase (No2) | 3.4507e-05 prot_I2H8U8 [cytoplasm] + pmet_r_0097 [mitochondrion] → 2-acetyllactic acid [mitochondrion] + CO2 [mitochondrion] | several | - | I2H8U8_TETBL | -
r_1023No1: succinate-semialdehyde dehydrogenase (NADP) (No1) | H2O + NADP(+) + succinic semialdehyde + 1.5783e-06 prot_I2H5F0 → 2 H+ + NADPH + succinate | cytoplasm | - | I2H5F0_TETBL | -
r_0003: (R,R)-butanediol dehydrogenase | (R,R)-2,3-butanediol + NAD → (R)-acetoin + H+ + NADH | cytoplasm | 1.1.1.4 | I2GVS3_TETBL | -
r_0003_REV: (R,R)-butanediol dehydrogenase (reversible) | (R)-acetoin + H+ + NADH → (R,R)-2,3-butanediol + NAD | cytoplasm | 1.1.1.4 | I2GVS3_TETBL | -
r_0103: acetyl-CoA C-acetyltransferase | 2 acetyl-CoA → acetoacetyl-CoA + CoA | cytoplasm | 2.3.1.9 | I2GV12_TETBL | -
r_0103_REV: acetyl-CoA C-acetyltransferase (reversible) | acetoacetyl-CoA + CoA → 2 acetyl-CoA | cytoplasm | 2.3.1.9 | I2GV12_TETBL | -
r_0559No1: hydroxymethylglutaryl CoA synthase (No1) | acetoacetyl-CoA + acetyl-CoA + H2O + 0.0041646 prot_I2H7E2 → 3-hydroxy-3-methylglutaryl-CoA + CoA + H+ | cytoplasm | - | I2H7E2_TETBL | -
r_0104: acetyl-CoA C-acetyltransferase | 2 acetyl-CoA → acetoacetyl-CoA + CoA | mitochondrion | 2.3.1.9 | I2GV12_TETBL | -
r_0104_REV: acetyl-CoA C-acetyltransferase (reversible) | acetoacetyl-CoA + CoA → 2 acetyl-CoA | mitochondrion | 2.3.1.9 | I2GV12_TETBL | -
r_0560No1: hydroxymethylglutaryl CoA synthase (No1) | acetoacetyl-CoA [mitochondrion] + acetyl-CoA [mitochondrion] + H2O [mitochondrion] + 0.0041646 prot_I2H7E2 [cytoplasm] → 3-hydroxy-3-methylglutaryl-CoA [mitochondrion] + CoA [mitochondrion] + H+ [mitochondrion] | several | - | I2H7E2_TETBL | -

Genes: I2GVS3_TETBL, I2GV12_TETBL, I2H3M6_TETBL, I2H8U8_TETBL, I2H7E2_TETBL, I2H5F0_TETBL